EMBL GEMs Brevefilum fermentans: Arginine and proline metabolism
Organism: Brevefilum fermentans
16 reactions and 13 genes.
The model file names no subsystems; reactions are grouped by the subsystem or pathway that their identifiers have in BiGG, VMH, KEGG or MetaCyc, so a group may be only a fragment of its pathway.

- 4-Aminobutanoate + 2-Oxoglutarate → L-Glutamate + Succinic semialdehyde in the cytosol. 4-aminobutyrate transaminase (EC 2.6.1.19), encoded by WP_087861127.1.
- H2O + NAD+ + Succinic semialdehyde → 2 H+ + NADH + Succinate in the cytosol. Succinate-semialdehyde dehydrogenase (NAD) (EC 1.2.1.24), encoded by WP_087862083.1.
- S-Adenosyl-L-methionine + H+ → S-Adenosylmethioninamine + CO2 in the cytosol. Adenosylmethionine decarboxylase (EC 4.1.1.50), no gene assigned.
- S-Adenosylmethioninamine + Putrescine → 5-Methylthioadenosine + H+ + Spermidine in the cytosol. Spermidine synthase (EC 2.5.1.16), encoded by WP_087862359.1.
- 5-Methylthioadenosine + H2O → 5-Methylthio-D-ribose + Adenine in the cytosol. Methylthioadenosine nucleosidase (EC 3.2.2.9), encoded by WP_087862549.1.
- 5-Methylthioadenosine + Phosphate → Adenine + 5-Methylthio-5-deoxy-D-ribose 1-phosphate in the cytosol. 5  methylthioadenosine phosphorylase (EC 2.4.2.28), encoded by WP_087861629.1 or WP_087862416.1.
- 5-Methylthio-5-deoxy-D-ribose 1-phosphate ⇌ 5-Methylthio-5-deoxy-D-ribulose 1-phosphate in the cytosol. 5-methylthioribose-1-phosphate isomerase (EC 5.3.1.23), encoded by WP_087861628.1 or WP_087863259.1.
- 5-Methylthio-5-deoxy-D-ribulose 1-phosphate → H2O + 2,3-diketo-5-methylthio-1-phosphopentane in the cytosol. 5-Methylthio-5-deoxy-D-ribulose 1-phosphate dehydratase (EC 4.2.1.109), no gene assigned.
- 3 H2O + 2 NAD+ + 2,3-diketo-5-methylthio-1-phosphopentane → Formate + 4 H+ + 2 NADH + Phosphate + 2-keto-4-methylthiobutyrate in the cytosol. 2,3-diketo-5-methylthio-1-phosphopentane degradation reaction, no gene assigned.
- H2O + L-Prolinylglycine → Glycine + L-Proline in the cytosol. Aminopeptidase (pro-gly), encoded by WP_087861841.1.
- FAD + L-Proline → 1-Pyrroline-5-carboxylate + FADH2 + H+ in the cytosol. Proline dehydrogenase (EC 1.5.99.8), encoded by WP_087861267.1.
- 1-Pyrroline-5-carboxylate + 2 H2O + NAD+ → L-Glutamate + H+ + NADH in the cytosol. 1-pyrroline-5-carboxylate dehydrogenase (EC 1.5.1.12), encoded by WP_087861267.1.
- 2 ATP + L-Glutamine + H2O + Bicarbonate → 2 ADP + Carbamoyl phosphate + L-Glutamate + 2 H+ + Phosphate in the cytosol. Carbamoyl-phosphate synthase (glutamine-hydrolysing) (EC 6.3.5.5), encoded by WP_087863212.1.
- Carbamoyl phosphate + Ornithine ⇌ L-Citrulline + H+ + Phosphate in the cytosol. Ornithine carbamoyltransferase (EC 2.1.3.3), encoded by WP_087862202.1.
- 2-Oxoglutarate + Ornithine → L-Glutamate + L-Glutamate 5-semialdehyde in the cytosol. Ornithine transaminase (EC 2.6.1.13), encoded by WP_087862201.1.
- 2-Oxoglutarate + Putrescine → 4-Aminobutanal + L-Glutamate in the cytosol. Putrescine Transaminase (EC 2.6.1.82), encoded by WP_087861127.1.